LPS lipid A biosynthesis in Henriciella barbarensis

Class: Bacterial outer membrane biogenesis. Proteins placed by automatic annotation (unreviewed entries).

Member: UDP-N-acetylglucosamine diphosphorylase (EC 2.7.7.23); glucosamine-1-phosphate N-acetyltransferase (EC 2.3.1.157). Genes: glmU (D1224_11090, A0A399QV43)
  N-acetyl-alpha-D-glucosamine 1-phosphate + UTP + H(+) = UDP-N-acetyl-alpha-D-glucosamine + diphosphate [RHEA:13509]
  alpha-D-glucosamine 1-phosphate + acetyl-CoA = N-acetyl-alpha-D-glucosamine 1-phosphate + CoA + H(+) [RHEA:13725]
